# Pantothenate and CoA biosynthesis - Chlorobaculum parvum
KEGG pathway cpc00770
Organism: Chlorobaculum parvum (Prokaryotes > Bacteria > Chlorobiota > Chlorobaculum)
The steps and any description are KEGG's general ones. This genome's genes are matched to them by orthology.
Class: Metabolism > Metabolism of cofactors and vitamins

## Coenzyme A biosynthesis, pantothenate => CoA (module M00120, complete in this genome)
Step 1: Pantothenate => D-4'-Phosphopantothenate. ATP + Pantothenate <=> ADP + D-4'-Phosphopantothenate (R03018, EC 2.7.1.33). Catalysed by type III pantothenate kinase: Cpar_0757.
Step 2: D-4'-Phosphopantothenate => (R)-4'-Phosphopantothenoyl-L-cysteine. CTP + D-4'-Phosphopantothenate + L-Cysteine <=> CMP + Diphosphate + (R)-4'-Phosphopantothenoyl-L-cysteine (R04231, EC 6.3.2.5). Catalysed by phosphopantothenoylcysteine decarboxylase / phosphopantothenate---cysteine ligase: Cpar_1827.
Step 3: (R)-4'-Phosphopantothenoyl-L-cysteine => Pantetheine 4'-phosphate. (R)-4'-Phosphopantothenoyl-L-cysteine <=> Pantetheine 4'-phosphate + CO2 (R03269, EC 4.1.1.36). Catalysed by phosphopantothenoylcysteine decarboxylase / phosphopantothenate---cysteine ligase: Cpar_1827.
Step 4: Pantetheine 4'-phosphate <=> Dephospho-CoA. ATP + Pantetheine 4'-phosphate <=> Diphosphate + Dephospho-CoA (R03035, EC 2.7.7.3). Catalysed by pantetheine-phosphate adenylyltransferase: Cpar_1247.
Step 5: Dephospho-CoA => CoA. ATP + Dephospho-CoA <=> ADP + CoA (R00130, EC 2.7.1.24). Catalysed by dephospho-CoA kinase: Cpar_1149.

## Pantothenate biosynthesis, valine/L-aspartate => pantothenate (module M00119, partly present)
Step 1: L-Valine <=> 3-Methyl-2-oxobutanoic acid. L-Valine + 2-Oxoglutarate <=> 3-Methyl-2-oxobutanoic acid + L-Glutamate (R01214, EC 2.6.1.42). Catalysed by branched-chain amino acid aminotransferase: Cpar_1531.
Step 2: 3-Methyl-2-oxobutanoic acid => 2-Dehydropantoate. 5,10-Methylenetetrahydrofolate + 3-Methyl-2-oxobutanoic acid + H2O <=> Tetrahydrofolate + 2-Dehydropantoate (R01226, EC 2.1.2.11). Catalysed by 3-methyl-2-oxobutanoate hydroxymethyltransferase: Cpar_0815.
Step 3: 2-Dehydropantoate <=> (R)-Pantoate. Reaction R02472. No gene is listed for this step.
Step 4: New starting compound: L-Aspartate => beta-Alanine. L-Aspartate <=> beta-Alanine + CO2 (R00489, EC 4.1.1.11). Catalysed by aspartate 1-decarboxylase: Cpar_1782.
Step 5: (R)-Pantoate + beta-Alanine => Pantothenate. ATP + (R)-Pantoate + beta-Alanine <=> AMP + Diphosphate + Pantothenate (R02473, EC 6.3.2.1). Catalysed by pantoate--beta-alanine ligase: Cpar_0541.

## Further reactions
- 3-Aminopropanal => beta-Alanine. 3-Aminopropanal + NAD+ + H2O <=> beta-Alanine + NADH + H+ (R00904, EC 1.2.1.3). Catalysed by aldehyde dehydrogenase (NAD+): Cpar_0328.
- CoA + Apo-[acyl-carrier protein] => Acyl-carrier protein + Adenosine 3',5'-bisphosphate. CoA + Apo-[acyl-carrier protein] <=> Adenosine 3',5'-bisphosphate + Acyl-carrier protein (R01625, EC 2.7.8.7, 2.7.8.-). Catalysed by holo-[acyl-carrier protein] synthase: Cpar_0277; 4'-phosphopantetheinyl transferase: Cpar_0171.
- Pyruvate => (S)-2-Acetolactate. (S)-2-Acetolactate + CO2 <=> 2 Pyruvate (R00226, EC 2.2.1.6). Catalysed by acetolactate synthase I/II/III large subunit: Cpar_1453, Cpar_0634; acetolactate synthase I/III small subunit: Cpar_0633.
- (S)-2-Acetolactate => (R)-2,3-Dihydroxy-3-methylbutanoate. (R)-2,3-Dihydroxy-3-methylbutanoate + NADP+ <=> (S)-2-Acetolactate + NADPH + H+ (R04439, EC 1.1.1.86). Catalysed by ketol-acid reductoisomerase: Cpar_0632.
- (R)-2,3-Dihydroxy-3-methylbutanoate => 3-Methyl-2-oxobutanoic acid. (R)-2,3-Dihydroxy-3-methylbutanoate <=> 3-Methyl-2-oxobutanoic acid + H2O (R04441, EC 4.2.1.9). Catalysed by dihydroxy-acid dehydratase: Cpar_0635.
- Pantetheine => Pantetheine 4'-phosphate. ATP + Pantetheine <=> ADP + Pantetheine 4'-phosphate (R02971, EC 2.7.1.33). Catalysed by type III pantothenate kinase: Cpar_0757.
- N-((R)-Pantothenoyl)-L-cysteine => (R)-4'-Phosphopantothenoyl-L-cysteine. ATP + N-((R)-Pantothenoyl)-L-cysteine <=> ADP + (R)-4'-Phosphopantothenoyl-L-cysteine (R04391, EC 2.7.1.33). Catalysed by type III pantothenate kinase: Cpar_0757.

## Modules complete in this genome
- Valine/isoleucine biosynthesis, pyruvate => valine / 2-oxobutanoate => isoleucine (M00019)
- Coenzyme A biosynthesis, pantothenate => CoA (M00120)
